Organism: Theobroma cacao

Inferred computationally, by protein orthology, from the curated rice pathway; names of forms and residue numbers follow that pathway's proteins.

Steps, following the curated links (steps without a link are placed after those that make their inputs):

Step 1: dihydroneopterin aldolase
Inputs: dihydroneopterin
Outputs: glycolaldehyde + 6-hydroxymethyl-dihydropterin
Location: cytosol
Enzyme or catalyst: TCM_023087, dihydroneopterin aldolase activity (EC 4.1.2.25)
Where:
  dihydroneopterin = 7,8-dihydroneopterin
Followed by: step 2

Step 2: 2-amino-4-hydroxy-6-hydroxymethyldihydropteridine pyrophosphokinase
Inputs: 6-hydroxymethyl-dihydropterin + ATP
Outputs: 2-amino-4-hydroxy-6-hydroxymethyl-7,8-dihydropteridine diphosphate + AMP
Location: cytosol
Enzyme or catalyst: Homologues of folic acid synthesis protein (LOC_OS07G42632.1), 2-amino-4-hydroxy-6-hydroxymethyldihydropteridine diphosphokinase activity (EC 2.7.6.3)
Where:
  2-amino-4-hydroxy-6-hydroxymethyl-7,8-dihydropteridine diphosphate = (2-amino-4-hydroxy-7,8-dihydropteridin-6-yl)methyl trihydrogen diphosphate
  Homologues of folic acid synthesis protein (LOC_OS07G42632.1) = any of TCM_011500, TCM_011497
Followed by: step 3

Step 3: Dihydropteroate synthase
Inputs: ABENZ + 2-amino-4-hydroxy-6-hydroxymethyl-7,8-dihydropteridine diphosphate
Outputs: 7,8-dihydropteroate + PPi
Location: cytosol
Enzyme or catalyst: dihydropteroate synthase, dihydropteroate synthase activity (EC 2.5.1.15)
Where:
  ABENZ = 4-aminobenzoic acid
  7,8-dihydropteroate = 7,8-dihydropteroic acid
  dihydropteroate synthase = any of Homologues of folic acid synthesis protein (LOC_OS07G42632.1), TCM_009148

Step 4: dihydrofolate reductase
Inputs: DHF + NADPH + H+
Outputs: NADP+ + THF
Location: cytosol
Enzyme or catalyst: TCM_034096, dihydrofolate reductase activity (EC 1.5.1.3)
Where:
  DHF = dihydrofolate(2-)
  THF = (6S)-5,6,7,8-tetrahydrofolate(2-)
Followed by: step 6, step 5
Leads on, in another pathway, to: Glycine hydroxymethyltransferase; Glycine hydroxymethyltransferase II

Step 5: tetrahydrofolate synthase
Inputs: ATP + L-Glu + THF
Outputs: ADP + Pi + THF-L-glutamate
Location: cytosol
Enzyme or catalyst: TCM_016268, tetrahydrofolylpolyglutamate synthase activity (EC 6.3.2.17)
Where:
  L-Glu = L-glutamate(1-)
  THF-L-glutamate = 5,6,7,8-tetrahydrofolyl-L-glutamic acid

Step 6: folylpolyglutamate synthetase
Inputs: ATP + a tetrahydrofolate polyglutamate + L-Glu
Outputs: ADP + Pi + a tetrahydrofolate polyglutamate
Location: cytosol
Enzyme or catalyst: TCM_016268, tetrahydrofolylpolyglutamate synthase activity (EC 6.3.2.17)
Follows, from another pathway: Glycine hydroxymethyltransferase

Step 7: an N10-formyl-tetrahydrofolate+ADP+phosphate->a tetrahydrofolate polyglutamate+ATP+formate
Inputs: an N10-formyl-tetrahydrofolate + ADP + Pi
Outputs: a tetrahydrofolate polyglutamate + ATP + HCOOH
Location: cytosol
Enzyme or catalyst: TCM_045131
Where:
  HCOOH = formate

Participating genes (7): TCM_009148, TCM_011497, TCM_011500, TCM_016268, TCM_023087, TCM_034096, TCM_045131

These steps make up the pathway: Tetrahydrofolate biosynthesis II
Plant Reactome R-TCA-1119523; GO: tetrahydrofolate biosynthetic process (GO:0046654)

Part of: Cofactor biosyntheses